One subsystem of Gut microbiome atlas model msp_1273, a genome-scale metabolic model of unclassified Bacteroidales (metagenomic species pangenome msp_1273): 8 reactions.
The model file names no subsystems; reactions are grouped by the subsystem or pathway that their identifiers have in BiGG, VMH, KEGG or MetaCyc, so a group may be only a fragment of its pathway.

1. UDPglucose 4-epimerase, EC 5.1.3.2
   UDP-glucose ⇌ UDP-galactose  (cytosol)

2. alpha-D-Glucoside glucohydrolase, EC 3.2.1.20, 3.2.1.26, 3.2.1.48
   H2O + Sucrose → D-Glucose + D-Fructose  (cytosol)

3. ATP:D-galactose 1-phosphotransferase, EC 2.7.1.6
   ATP + Galactose → ADP + D-Galactose 1-phosphate  (cytosol)

4. D-Galactonate hydro-lyase, EC 4.2.1.6
   D-Galactonate → H2O + 2-Dehydro-3-deoxy-D-galactonate  (cytosol)

5. ATP:D-tagatose-6-phosphate 1-phosphotransferase, EC 2.7.1.11, 2.7.1.144, 2.7.1.145, 2.7.1.56
   ATP + D-Tagatose 6-phosphate → ADP + D-Tagatose 1,6-biphosphate  (cytosol)

6. ITP:D-Tagatose 6-phosphate 1-phosphotransferase, EC 2.7.1.11
   ITP + D-Tagatose 6-phosphate ⇌ IDP + D-Tagatose 1,6-biphosphate  (cytosol)

7. CTP:D-Tagatose 6-phosphate 1-phosphotransferase, EC 2.7.1.11
   CTP + D-Tagatose 6-phosphate → CDP + D-Tagatose 1,6-biphosphate  (cytosol)

8. UTP:D-Tagatose 6-phosphate 1-phosphotransferase, EC 2.7.1.11
   UTP + D-Tagatose 6-phosphate → UDP + D-Tagatose 1,6-biphosphate  (cytosol)

Subsystem: Galactose metabolism